Ligand: MIF
Organism: Ovis aries
Protein name: Macrophage migration inhibitory factor

Receptors in cell-cell communication lists:
ACKR3: listed by ConnectomeDB2025; inferred from the human pair; PMID 26139098
CD74: listed by ConnectomeDB2025; inferred from the human pair; PMID 12782713, 26039541
CXCR4 (C-X-C chemokine receptor type 4 (Fragment)): listed by ConnectomeDB2025; inferred from the human pair; PMID 17435771
EGFR: listed by ConnectomeDB2025; inferred from the human pair; PMID 26280537
ENSOARG00020025600: listed by ConnectomeDB2025; inferred from the human pair; PMID 17435771